superpathway of purine nucleotides de novo biosynthesis I

Organism: Brachypodium distachyon
Source: BrachypodiumCyc table of 20230103 (computationally predicted pathway/genome database)

Identifier: PWY-841
Synonyms: purine biosynthesis 2
Pathway class: Purine Nucleotide De Novo Biosynthesis
Sub-pathways: guanosine deoxyribonucleotides de novo biosynthesis I; guanosine ribonucleotides de novo biosynthesis; adenosine ribonucleotides de novo biosynthesis; adenosine deoxyribonucleotides de novo biosynthesis I; inosine-5'-phosphate biosynthesis II; 5-aminoimidazole ribonucleotide biosynthesis I
Linked pathways: glycine -> glycine biosynthesis I
Evidence in the reference record: computational

Summary (from the reference record of this pathway):
Purine nucleotides participate in many aspects of cellular metabolism including the structure of DNA and RNA, serving as enzyme cofactors, functioning in cellular signaling, acting as phosphate group donors, and generating cellular energy. Maintenance of the proper balance of intracellular pools of these nucleotides is critical to normal function. This occurs through a combination of de novo biosynthesis and salvage pathways for pre-existing purine bases, nucleosides and nucleotides. The de novo biosynthetic pathway for purine nucleotides is highly conserved among organisms, but its regulation and the organization of the genes encoding the enzymes vary. This fourteen step pathway contains ten steps that branch at IMP to form AMP and GMP, each in two steps. Regulation of the pathway has been well studied in microbes such as Escherichia coli, Bacillus subtilis and Saccharomyces cerevisiae, but little is known about its regulation in higher eukaryotes (metazoa and plants [PMID 8938402]). The pathway appears to vary in archaea [PMID 9150241]. Some organisms, such as the mycoplasmas, do not biosynthesize purine and pyrimidine bases de novo and must rely on salvage pathways [PMID 11737647]. In Saccharomyces cerevisiae regulation of the pathway occurs at both the enzyme level as shown in this pathway, and at the genetic level. For example, at the genetic level positive-acting regulatory proteins Bas1 and Pho2 and biosynthetic intermediates 5'-phosphoribosyl-4-(N-succinocarboxamide)-5-aminoimidazole and/or 5-amino-1-(5-phospho-D-ribosyl)imidazole-4-carboxamide are required to derepress ADE gene expression. Reviewed in [PMID 17052198] and [PMID 1574589].

Reaction steps:
[5-aminoimidazole ribonucleotide biosynthesis I]
1. 5-phospho-α-D-ribose 1-diphosphate + L-glutamine + H2O => 5-phospho-β-D-ribosylamine + diphosphate + L-glutamate (EC 2.4.2.14; PRPPAMIDOTRANS-RXN)
   enzyme: amidophosphoribosyltransferase, encoded by Bradi2g24360, Bradi2g56470
2. 5-phospho-β-D-ribosylamine + ATP + glycine => H+ + ADP + phosphate + N1-(5-phospho-β-D-ribosyl)glycinamide (EC 6.3.4.13; GLYRIBONUCSYN-RXN)
   enzyme: phosphoribosylamine—glycine ligase, encoded by Bradi2g16170, Bradi4g21820
3. an N10-formyltetrahydrofolate + N1-(5-phospho-β-D-ribosyl)glycinamide => a tetrahydrofolate + N2-formyl-N1-(5-phospho-β-D-ribosyl)glycinamide + H+ (EC 2.1.2.2; GART-RXN)
   enzyme: phosphoribosylglycinamide formyltransferase, encoded by Bradi3g39640, Bradi5g10310
4. ATP + N2-formyl-N1-(5-phospho-β-D-ribosyl)glycinamide + L-glutamine + H2O => H+ + L-glutamate + ADP + phosphate + 2-(formamido)-N1-(5-phospho-β-D-ribosyl)acetamidine (EC 6.3.5.3; FGAMSYN-RXN)
   enzyme: phosphoribosylformylglycinamide synthetase, encoded by Bradi1g32100, Bradi3g28648, Bradi5g13190
5. ATP + 2-(formamido)-N1-(5-phospho-β-D-ribosyl)acetamidine => H+ + ADP + phosphate + 5-amino-1-(5-phospho-β-D-ribosyl)imidazole (EC 6.3.3.1; AIRS-RXN)
   enzyme: phosphoribosylformylglycinamide cyclo-ligase, encoded by Bradi1g02990
[inosine-5'-phosphate biosynthesis II]
6. 5-amino-1-(5-phospho-β-D-ribosyl)imidazole + CO2 <=> 2 H+ + 5-amino-1-(5-phospho-D-ribosyl)imidazole-4-carboxylate (EC 4.1.1.21; AIRCARBOXY-RXN)
   enzyme: phosphoribosylaminoimidazole carboxylase, encoded by Bradi2g06160
7. ATP + 5-amino-1-(5-phospho-D-ribosyl)imidazole-4-carboxylate + L-aspartate => H+ + ADP + phosphate + 5'-phosphoribosyl-4-(N-succinocarboxamide)-5-aminoimidazole (EC 6.3.2.6; SAICARSYN-RXN)
   enzyme: phosphoribosylaminoimidazole-succinocarboxamide synthase, encoded by Bradi4g32600, Bradi5g14230
8. 5'-phosphoribosyl-4-(N-succinocarboxamide)-5-aminoimidazole => fumarate + 5-amino-1-(5-phospho-D-ribosyl)imidazole-4-carboxamide (EC 4.3.2.2; AICARSYN-RXN)
   enzyme: 5'-phosphoribosyl-4-(N-succinocarboxamide)-5-aminoimidazole lyase, encoded by Bradi1g64210
9. an N10-formyltetrahydrofolate + 5-amino-1-(5-phospho-D-ribosyl)imidazole-4-carboxamide => a tetrahydrofolate + 5-formamido-1-(5-phospho-D-ribosyl)-imidazole-4-carboxamide (EC 2.1.2.3; AICARTRANSFORM-RXN)
   enzyme: AICAR transformylase, encoded by Bradi3g17836, Bradi4g24880
10. 5-formamido-1-(5-phospho-D-ribosyl)-imidazole-4-carboxamide => IMP + H2O (EC 3.5.4.10; IMPCYCLOHYDROLASE-RXN)
   enzyme: IMP cyclohydrolase, encoded by Bradi3g17836, Bradi4g24880
[guanosine ribonucleotides de novo biosynthesis]
11. IMP + H2O + NAD+ <=> XMP + NADH + H+ (EC 1.1.1.205; IMP-DEHYDROG-RXN)
   enzyme: inosine 5'-monophosphate dehydrogenase, encoded by Bradi1g06810, Bradi4g31320
12. XMP + H2O + L-glutamine + ATP => 2 H+ + L-glutamate + GMP + diphosphate + AMP (EC 6.3.5.2; GMP-SYN-GLUT-RXN)
   enzyme: xanthosine-5'-phosphate:L-glutamine amido-ligase (AMP-forming), encoded by Bradi3g20590
13. ATP + GMP <=> ADP + GDP (EC 2.7.4.8; GUANYL-KIN-RXN)
   enzyme: guanylate kinase, encoded by Bradi1g63967, Bradi4g06280, Bradi4g12050
14. ATP + GDP => ADP + GTP (EC 2.7.4.6; GDPKIN-RXN)
   no enzyme is linked to this step in the database
[guanosine deoxyribonucleotides de novo biosynthesis I]
15. GDP + a reduced thioredoxin => dGDP + an oxidized thioredoxin + H2O (EC 1.17.4.1; GDPREDUCT-RXN)
   no enzyme is linked to this step in the database
16. ATP + dGDP => ADP + dGTP (EC 2.7.4.6; DGDPKIN-RXN)
   enzyme: nucleoside-diphosphate kinase, encoded by Bradi4g05300, Bradi3g46220, Bradi3g33570, Bradi2g14210, Bradi1g51830, Bradi1g27120, Bradi1g25175
[adenosine ribonucleotides de novo biosynthesis]
17. L-aspartate + IMP + GTP => adenylosuccinate + phosphate + GDP + 2 H+ (EC 6.3.4.4; ADENYLOSUCCINATE-SYNTHASE-RXN)
   enzyme: adenylosuccinate synthetase, encoded by Bradi1g11720, Bradi1g72980
18. adenylosuccinate => AMP + fumarate (EC 4.3.2.2; AMPSYN-RXN)
   enzyme: adenylosuccinate lyase, encoded by Bradi1g64210
19. ATP + AMP <=> 2 ADP (EC 2.7.4.3; ADENYL-KIN-RXN)
   enzyme: adenylate kinase, encoded by Bradi1g19480, Bradi1g76407, Bradi2g11286, Bradi3g13360, Bradi3g13910, Bradi3g19850, Bradi4g39600, Bradi5g25720
[adenosine deoxyribonucleotides de novo biosynthesis I]
20. ADP + a reduced thioredoxin => dADP + an oxidized thioredoxin + H2O (EC 1.17.4.1; ADPREDUCT-RXN)
   no enzyme is linked to this step in the database
21. ATP + dADP => ADP + dATP (EC 2.7.4.6; DADPKIN-RXN)
   enzyme: nucleoside-diphosphate kinase, encoded by Bradi4g05300, Bradi3g46220, Bradi3g33570, Bradi2g14210, Bradi1g51830, Bradi1g27120, Bradi1g25175

Genes (39): Bradi2g24360, Bradi2g56470, Bradi2g16170, Bradi4g21820, Bradi3g39640, Bradi5g10310, Bradi1g32100, Bradi3g28648, Bradi5g13190, Bradi1g02990, Bradi2g06160, Bradi4g32600, Bradi5g14230, Bradi1g64210, Bradi3g17836, Bradi4g24880, Bradi1g06810, Bradi4g31320, Bradi3g20590, Bradi1g63967, Bradi4g06280, Bradi4g12050, Bradi4g05300, Bradi3g46220, Bradi3g33570, Bradi2g14210, Bradi1g51830, Bradi1g27120, Bradi1g25175, Bradi1g11720, Bradi1g72980, Bradi1g19480, Bradi1g76407, Bradi2g11286, Bradi3g13360, Bradi3g13910, Bradi3g19850, Bradi4g39600, Bradi5g25720
